MapMan bin: Protein biosynthesis > translation elongation > eEF2 mRNA-translocation factor activity > regulatory eEF2 diphthamide-modification > diphthamide synthetase (DPH6)
Species: Davidia involucrata
Database: MapMan bin assignment (PLAZA 5.0)
Identifier: 17.5.2.2.6
Parent bin: Protein biosynthesis > translation elongation > eEF2 mRNA-translocation factor activity > regulatory eEF2 diphthamide-modification

Genes assigned to this bin (1):
- Dinv35947
